MapMan bin: Carbohydrate metabolism > fermentation > acetic acid biosynthesis > alcohol dehydrogenase (ADH)
Species: Tarenaya hassleriana
Database: MapMan bin assignment (PLAZA 5.0)
Identifier: 3.11.1.2
Parent bin: Carbohydrate metabolism > fermentation > acetic acid biosynthesis

Genes assigned to this bin (3):
- THA.LOC104812075
- THA.LOC104798873
- THA.LOC104806844
